Organism: Homo sapiens

Components:
VWA5A (von Willebrand factor A domain-containing protein 5A, UniProt O00534)
PKNOX2 (Homeobox protein PKNOX2, UniProt Q96KN3)

hu.MAP: huMAP3_07040.1
Evidence: machine learning method evidence used in automatic assertion (ECO:0008004)

Complex: Predicted complex PKNOX2-VWA5A
Complex Portal accession: CPX-10556